Regulon: Do022031.1 targets (part 2 of 3)
Species: Dichanthelium oligosanthes
Database: PlantRegMap
Method: promoter scan with the factor's binding motif, no further support

Genes with the motif in their promoter, continued:
Do009860.1, Do009862.1, Do009867.1, Do009875.1, Do009876.1, Do009878.1, Do009892.1, Do009898.1, Do009903.1, Do009911.1, Do009912.1, Do009915.1, Do009922.1, Do009925.1, Do009930.1, Do009933.1, Do009938.1, Do009945.1, Do009948.1, Do009950.1, Do009951.1, Do009954.1, Do009957.1, Do009965.1, Do009967.1,
Do009976.1, Do009978.1, Do009981.1, Do009982.1, Do009986.1, Do009993.1, Do009998.1, Do010006.1, Do010008.1, Do010009.1, Do010012.1, Do010014.1, Do010017.1, Do010023.1, Do010025.1, Do010026.1, Do010032.1, Do010035.1, Do010038.1, Do010039.1, Do010053.1, Do010055.1, Do010062.1, Do010063.1, Do010067.1,
Do010070.1, Do010086.1, Do010089.1, Do010097.1, Do010102.1, Do010106.1, Do010115.1, Do010116.1, Do010121.1, Do010124.1, Do010125.1, Do010128.1, Do010141.1, Do010142.1, Do010146.1, Do010149.1, Do010151.1, Do010153.1, Do010155.1, Do010158.1, Do010160.1, Do010166.1, Do010168.1, Do010178.1, Do010181.1,
Do010188.1, Do010191.1, Do010193.1, Do010196.1, Do010200.1, Do010204.1, Do010211.1, Do010225.1, Do010226.1, Do010232.1, Do010234.1, Do010235.1, Do010237.1, Do010242.1, Do010256.1, Do010263.1, Do010279.1, Do010292.1, Do010300.1, Do010303.1, Do010305.1, Do010310.1, Do010316.1, Do010327.1, Do010328.1,
Do010329.1, Do010338.1, Do010341.1, Do010342.1, Do010354.1, Do010360.1, Do010362.1, Do010365.1, Do010367.1, Do010369.1, Do010376.1, Do010381.1, Do010384.1, Do010388.1, Do010390.1, Do010395.1, Do010397.1, Do010399.1, Do010410.1, Do010412.1, Do010415.1, Do010423.1, Do010424.1, Do010426.1, Do010427.1,
Do010437.1, Do010438.1, Do010441.1, Do010452.1, Do010457.1, Do010463.1, Do010464.1, Do010468.1, Do010472.1, Do010474.1, Do010477.1, Do010482.1, Do010484.1, Do010490.1, Do010496.1, Do010501.1, Do010505.1, Do010507.1, Do010511.1, Do010512.1, Do010513.1, Do010518.1, Do010520.1, Do010532.1, Do010541.1,
Do010545.1, Do010547.1, Do010553.1, Do010556.1, Do010561.1, Do010580.1, Do010584.1, Do010594.1, Do010596.1, Do010598.1, Do010604.1, Do010608.1, Do010610.1, Do010616.1, Do010617.1, Do010619.1, Do010623.1, Do010624.1, Do010631.1, Do010633.1, Do010638.1, Do010640.1, Do010644.1, Do010648.1, Do010652.1,
Do010653.1, Do010654.1, Do010657.1, Do010660.1, Do010663.1, Do010669.1, Do010672.1, Do010675.1, Do010712.1, Do010713.1, Do010717.1, Do010737.1, Do010742.1, Do010743.1, Do010744.1, Do010746.1, Do010755.1, Do010757.1, Do010770.1, Do010771.1, Do010772.1, Do010775.1, Do010790.1, Do010794.1, Do010795.1,
Do010799.1, Do010802.1, Do010803.1, Do010804.1, Do010806.1, Do010815.1, Do010816.1, Do010819.1, Do010831.1, Do010836.1, Do010840.1, Do010849.1, Do010853.1, Do010859.1, Do010863.1, Do010867.1, Do010882.1, Do010886.1, Do010888.1, Do010891.1, Do010894.1, Do010896.1, Do010899.1, Do010902.1, Do010903.1,
Do010904.1, Do010906.1, Do010910.1, Do010914.1, Do010924.1, Do010925.1, Do010927.1, Do010929.1, Do010937.1, Do010943.1, Do010945.1, Do010946.1, Do010950.1, Do010951.1, Do010959.1, Do010966.1, Do010971.1, Do010978.1, Do010982.1, Do010983.1, Do010984.1, Do010986.1, Do010990.1, Do011002.1, Do011003.1,
Do011010.1, Do011011.1, Do011013.1, Do011019.1, Do011027.1, Do011031.1, Do011040.1, Do011045.1, Do011048.1, Do011056.1, Do011057.1, Do011059.1, Do011060.1, Do011069.1, Do011070.1, Do011073.1, Do011074.1, Do011079.1, Do011091.1, Do011101.1, Do011102.1, Do011119.1, Do011121.1, Do011125.1, Do011127.1,
Do011140.1, Do011144.1, Do011148.1, Do011151.1, Do011153.1, Do011154.1, Do011155.1, Do011162.1, Do011164.1, Do011174.1, Do011176.1, Do011183.1, Do011184.1, Do011185.1, Do011190.1, Do011195.1, Do011196.1, Do011198.1, Do011199.1, Do011203.1, Do011204.1, Do011205.1, Do011209.1, Do011216.1, Do011221.1,
Do011222.1, Do011225.1, Do011227.1, Do011231.1, Do011246.1, Do011253.1, Do011254.1, Do011256.1, Do011268.1, Do011273.1, Do011274.1, Do011276.1, Do011282.1, Do011284.1, Do011287.1, Do011288.1, Do011290.1, Do011291.1, Do011295.1, Do011298.1, Do011307.1, Do011316.1, Do011323.1, Do011325.1, Do011332.1,
Do011335.1, Do011337.1, Do011339.1, Do011342.1, Do011344.1, Do011357.1, Do011359.1, Do011362.1, Do011371.1, Do011373.1, Do011374.1, Do011375.1, Do011378.1, Do011379.1, Do011381.1, Do011382.1, Do011387.1, Do011390.1, Do011397.1, Do011399.1, Do011401.1, Do011403.1, Do011409.1, Do011413.1, Do011415.1,
Do011420.1, Do011424.1, Do011428.1, Do011429.1, Do011430.1, Do011436.1, Do011437.1, Do011438.1, Do011444.1, Do011446.1, Do011447.1, Do011454.1, Do011456.1, Do011462.1, Do011463.1, Do011464.1, Do011468.1, Do011470.1, Do011476.1, Do011482.1, Do011484.1, Do011487.1, Do011490.1, Do011494.1, Do011501.1,
Do011502.1, Do011503.1, Do011505.1, Do011512.1, Do011516.1, Do011517.1, Do011519.1, Do011520.1, Do011522.1, Do011536.1, Do011538.1, Do011540.1, Do011544.1, Do011547.1, Do011551.1, Do011558.1, Do011563.1, Do011564.1, Do011565.1, Do011569.1, Do011588.1, Do011606.1, Do011608.1, Do011627.1, Do011629.1,
Do011630.1, Do011631.1, Do011633.1, Do011634.1, Do011659.1, Do011660.1, Do011662.1, Do011663.1, Do011668.1, Do011669.1, Do011676.1, Do011681.1, Do011684.1, Do011686.1, Do011688.1, Do011692.1, Do011694.1, Do011696.1, Do011700.1, Do011702.1, Do011704.1, Do011708.1, Do011709.1, Do011738.1, Do011740.1,
Do011741.1, Do011742.1, Do011748.1, Do011751.1, Do011760.1, Do011769.1, Do011770.1, Do011776.1, Do011781.1, Do011804.1, Do011806.1, Do011812.1, Do011815.1, Do011818.1, Do011824.1, Do011825.1, Do011834.1, Do011843.1, Do011856.1, Do011859.1, Do011864.1, Do011878.1, Do011881.1, Do011888.1, Do011906.1,
Do011907.1, Do011913.1, Do011917.1, Do011922.1, Do011925.1, Do011926.1, Do011932.1, Do011936.1, Do011938.1, Do011940.1, Do011942.1, Do011944.1, Do011946.1, Do011952.1, Do011967.1, Do011969.1, Do011975.1, Do011976.1, Do011982.1, Do011984.1, Do011987.1, Do011990.1, Do011996.1, Do011999.1, Do012008.1,
Do012012.1, Do012014.1, Do012017.1, Do012018.1, Do012023.1, Do012028.1, Do012029.1, Do012040.1, Do012042.1, Do012057.1, Do012070.1, Do012072.1, Do012073.1, Do012074.1, Do012076.1, Do012077.1, Do012086.1, Do012087.1, Do012095.1, Do012098.1, Do012099.1, Do012105.1, Do012115.1, Do012119.1, Do012120.1,
Do012122.1, Do012124.1, Do012125.1, Do012127.1, Do012128.1, Do012139.1, Do012140.1, Do012141.1, Do012146.1, Do012147.1, Do012153.1, Do012157.1, Do012167.1, Do012168.1, Do012172.1, Do012178.1, Do012183.1, Do012185.1, Do012188.1, Do012210.1, Do012214.1, Do012215.1, Do012218.1, Do012226.1, Do012230.1,
Do012233.1, Do012234.1, Do012235.1, Do012247.1, Do012249.1, Do012255.1, Do012256.1, Do012259.1, Do012266.1, Do012272.1, Do012288.1, Do012289.1, Do012293.1, Do012300.1, Do012314.1, Do012317.1, Do012320.1, Do012322.1, Do012326.1, Do012333.1, Do012334.1, Do012339.1, Do012343.1, Do012348.1, Do012349.1,
Do012350.1, Do012361.1, Do012362.1, Do012364.1, Do012367.1, Do012392.1, Do012396.1, Do012405.1, Do012407.1, Do012408.1, Do012409.1, Do012412.1, Do012413.1, Do012414.1, Do012418.1, Do012419.1, Do012426.1, Do012427.1, Do012434.1, Do012436.1, Do012437.1, Do012443.1, Do012447.1, Do012448.1, Do012450.1,
Do012453.1, Do012459.1, Do012462.1, Do012469.1, Do012473.1, Do012475.1, Do012480.1, Do012485.1, Do012488.1, Do012489.1, Do012490.1, Do012493.1, Do012495.1, Do012499.1, Do012509.1, Do012521.1, Do012522.1, Do012523.1, Do012524.1, Do012525.1, Do012534.1, Do012535.1, Do012542.1, Do012543.1, Do012544.1,
Do012548.1, Do012551.1, Do012554.1, Do012561.1, Do012572.1, Do012576.1, Do012578.1, Do012580.1, Do012593.1, Do012594.1, Do012598.1, Do012600.1, Do012604.1, Do012622.1, Do012623.1, Do012627.1, Do012628.1, Do012639.1, Do012641.1, Do012642.1, Do012645.1, Do012646.1, Do012647.1, Do012648.1, Do012656.1,
Do012659.1, Do012661.1, Do012663.1, Do012666.1, Do012668.1, Do012676.1, Do012677.1, Do012678.1, Do012679.1, Do012689.1, Do012691.1, Do012693.1, Do012697.1, Do012701.1, Do012703.1, Do012708.1, Do012709.1, Do012710.1, Do012713.1, Do012717.1, Do012723.1, Do012728.1, Do012731.1, Do012732.1, Do012733.1,
Do012737.1, Do012741.1, Do012743.1, Do012748.1, Do012763.1, Do012766.1, Do012767.1, Do012775.1, Do012778.1, Do012781.1, Do012787.1, Do012790.1, Do012793.1, Do012796.1, Do012801.1, Do012803.1, Do012809.1, Do012811.1, Do012813.1, Do012825.1, Do012830.1, Do012832.1, Do012838.1, Do012843.1, Do012844.1,
Do012845.1, Do012850.1, Do012861.1, Do012866.1, Do012879.1, Do012883.1, Do012884.1, Do012887.1, Do012890.1, Do012893.1, Do012894.1, Do012895.1, Do012896.1, Do012897.1, Do012898.1, Do012902.1, Do012903.1, Do012906.1, Do012907.1, Do012908.1, Do012910.1, Do012913.1, Do012916.1, Do012917.1, Do012918.1,
Do012923.1, Do012928.1, Do012934.1, Do012935.1, Do012936.1, Do012945.1, Do012946.1, Do012947.1, Do012950.1, Do012955.1, Do012956.1, Do012959.1, Do012962.1, Do012963.1, Do012966.1, Do012970.1, Do012972.1, Do012973.1, Do012986.1, Do012988.1, Do012990.1, Do012994.1, Do012995.1, Do012996.1, Do012999.1,
Do013003.1, Do013006.1, Do013008.1, Do013013.1, Do013014.1, Do013015.1, Do013018.1, Do013021.1, Do013025.1, Do013028.1, Do013033.1, Do013036.1, Do013043.1, Do013047.1, Do013048.1, Do013054.1, Do013058.1, Do013062.1, Do013076.1, Do013079.1, Do013080.1, Do013083.1, Do013084.1, Do013091.1, Do013093.1,
Do013096.1, Do013105.1, Do013124.1, Do013126.1, Do013130.1, Do013131.1, Do013134.1, Do013138.1, Do013140.1, Do013141.1, Do013142.1, Do013144.1, Do013155.1, Do013160.1, Do013163.1, Do013166.1, Do013168.1, Do013179.1, Do013182.1, Do013183.1, Do013185.1, Do013188.1, Do013195.1, Do013203.1, Do013218.1,
Do013226.1, Do013229.1, Do013235.1, Do013240.1, Do013247.1, Do013252.1, Do013264.1, Do013266.1, Do013275.1, Do013283.1, Do013291.1, Do013299.1, Do013305.1, Do013307.1, Do013311.1, Do013314.1, Do013319.1, Do013324.1, Do013330.1, Do013332.1, Do013335.1, Do013345.1, Do013361.1, Do013363.1, Do013366.1,
Do013367.1, Do013368.1, Do013370.1, Do013374.1, Do013377.1, Do013380.1, Do013383.1, Do013384.1, Do013390.1, Do013391.1, Do013396.1, Do013398.1, Do013410.1, Do013420.1, Do013421.1, Do013422.1, Do013426.1, Do013432.1, Do013434.1, Do013435.1, Do013436.1, Do013438.1, Do013441.1, Do013442.1, Do013445.1,
Do013446.1, Do013449.1, Do013450.1, Do013462.1, Do013471.1, Do013482.1, Do013490.1, Do013497.1, Do013502.1, Do013510.1, Do013517.1, Do013529.1, Do013541.1, Do013548.1, Do013549.1, Do013554.1, Do013561.1, Do013565.1, Do013574.1, Do013584.1, Do013591.1, Do013598.1, Do013601.1, Do013605.1, Do013606.1,
Do013609.1, Do013611.1, Do013612.1, Do013613.1, Do013619.1, Do013620.1, Do013626.1, Do013630.1, Do013635.1, Do013639.1, Do013640.1, Do013650.1, Do013655.1, Do013658.1, Do013659.1, Do013664.1, Do013673.1, Do013679.1, Do013683.1, Do013687.1, Do013688.1, Do013703.1, Do013713.1, Do013714.1, Do013717.1,
Do013718.1, Do013722.1, Do013724.1, Do013727.1, Do013729.1, Do013734.1, Do013735.1, Do013737.1, Do013738.1, Do013741.1, Do013743.1, Do013747.1, Do013761.1, Do013774.1, Do013779.1, Do013780.1, Do013786.1, Do013787.1, Do013791.1, Do013795.1, Do013800.1, Do013801.1, Do013805.1, Do013809.1, Do013811.1,
Do013813.1, Do013819.1, Do013823.1, Do013824.1, Do013826.1, Do013836.1, Do013837.1, Do013841.1, Do013849.1, Do013857.1, Do013866.1, Do013885.1, Do013898.1, Do013900.1, Do013902.1, Do013903.1, Do013906.1, Do013909.1, Do013918.1, Do013919.1, Do013922.1, Do013926.1, Do013927.1, Do013930.1, Do013931.1,
Do013935.1, Do013938.1, Do013941.1, Do013942.1, Do013945.1, Do013949.1, Do013952.1, Do013956.1, Do013965.1, Do013968.1, Do013969.1, Do013972.1, Do013974.1, Do013976.1, Do013982.1, Do013983.1, Do013987.1, Do013991.1, Do013993.1, Do013994.1, Do013997.1, Do014001.1, Do014004.1, Do014007.1, Do014010.1,
Do014011.1, Do014013.1, Do014015.1, Do014017.1, Do014021.1, Do014024.1, Do014031.1, Do014032.1, Do014033.1, Do014037.1, Do014041.1, Do014050.1, Do014052.1, Do014059.1, Do014062.1, Do014066.1, Do014085.1, Do014086.1, Do014095.1, Do014097.1, Do014106.1, Do014108.1, Do014109.1, Do014111.1, Do014113.1,
Do014123.1, Do014128.1, Do014132.1, Do014136.1, Do014143.1, Do014144.1, Do014145.1, Do014149.1, Do014154.1, Do014157.1, Do014159.1, Do014162.1, Do014168.1, Do014169.1, Do014171.1, Do014172.1, Do014175.1, Do014176.1, Do014180.1, Do014193.1, Do014197.1, Do014202.1, Do014203.1, Do014206.1, Do014223.1,
Do014225.1, Do014230.1, Do014231.1, Do014235.1, Do014236.1, Do014243.1, Do014248.1, Do014249.1, Do014254.1, Do014259.1, Do014260.1, Do014262.1, Do014268.1, Do014269.1, Do014270.1, Do014273.1, Do014278.1, Do014285.1, Do014286.1, Do014298.1, Do014302.1, Do014304.1, Do014307.1, Do014312.1, Do014314.1,
Do014315.1, Do014317.1, Do014323.1, Do014324.1, Do014325.1, Do014329.1, Do014330.1, Do014331.1, Do014341.1, Do014345.1, Do014347.1, Do014350.1, Do014356.1, Do014357.1, Do014363.1, Do014371.1, Do014372.1, Do014374.1, Do014375.1, Do014395.1, Do014397.1, Do014402.1, Do014404.1, Do014405.1, Do014406.1,
Do014417.1, Do014431.1, Do014432.1, Do014433.1, Do014435.1, Do014437.1, Do014438.1, Do014443.1, Do014447.1, Do014450.1, Do014452.1, Do014454.1, Do014456.1, Do014462.1, Do014467.1, Do014471.1, Do014479.1, Do014481.1, Do014485.1, Do014486.1, Do014489.1, Do014500.1, Do014502.1, Do014505.1, Do014507.1,
Do014508.1, Do014513.1, Do014521.1, Do014522.1, Do014525.1, Do014529.1, Do014534.1, Do014536.1, Do014537.1, Do014543.1, Do014546.1, Do014547.1, Do014557.1, Do014558.1, Do014564.1, Do014565.1, Do014567.1, Do014569.1, Do014572.1, Do014573.1, Do014575.1, Do014584.1, Do014586.1, Do014590.1, Do014595.1,
Do014598.1, Do014610.1, Do014611.1, Do014613.1, Do014620.1, Do014628.1, Do014629.1, Do014635.1, Do014637.1, Do014640.1, Do014648.1, Do014650.1, Do014652.1, Do014656.1, Do014659.1, Do014665.1, Do014670.1, Do014677.1, Do014679.1, Do014691.1, Do014695.1, Do014696.1, Do014697.1, Do014699.1, Do014701.1,
Do014704.1, Do014721.1, Do014730.1, Do014735.1, Do014736.1, Do014737.1, Do014740.1, Do014746.1, Do014751.1, Do014756.1, Do014757.1, Do014768.1, Do014772.1, Do014774.1, Do014781.1, Do014784.1, Do014789.1, Do014791.1, Do014793.1, Do014799.1, Do014811.1, Do014825.1, Do014826.1, Do014827.1, Do014832.1,
Do014840.1, Do014843.1, Do014854.1, Do014860.1, Do014866.1, Do014870.1, Do014875.1, Do014876.1, Do014880.1, Do014887.1, Do014889.1, Do014890.1, Do014895.1, Do014904.1, Do014907.1, Do014909.1, Do014927.1, Do014934.1, Do014941.1, Do014945.1, Do014947.1, Do014952.1, Do014958.1, Do014962.1, Do014965.1,
Do014980.1, Do014981.1, Do014985.1, Do014994.1, Do014996.1, Do014997.1, Do014999.1, Do015003.1, Do015007.1, Do015010.1, Do015012.1, Do015014.1, Do015015.1, Do015022.1, Do015026.1, Do015031.1, Do015033.1, Do015035.1, Do015039.1, Do015040.1, Do015041.1, Do015043.1, Do015051.1, Do015052.1, Do015055.1,
Do015060.1, Do015061.1, Do015065.1, Do015070.1, Do015072.1, Do015075.1, Do015078.1, Do015083.1, Do015111.1, Do015119.1, Do015123.1, Do015132.1, Do015133.1, Do015141.1, Do015151.1, Do015152.1, Do015155.1, Do015160.1, Do015164.1, Do015167.1, Do015168.1, Do015170.1, Do015178.1, Do015187.1, Do015190.1,
Do015191.1, Do015201.1, Do015224.1, Do015226.1, Do015235.1, Do015248.1, Do015275.1, Do015277.1, Do015278.1, Do015279.1, Do015285.1, Do015290.1, Do015297.1, Do015308.1, Do015310.1, Do015311.1, Do015312.1, Do015333.1, Do015342.1, Do015346.1, Do015348.1, Do015358.1, Do015367.1, Do015369.1, Do015376.1,
Do015377.1, Do015385.1, Do015391.1, Do015399.1, Do015407.1, Do015411.1, Do015412.1, Do015416.1, Do015420.1, Do015421.1, Do015422.1, Do015424.1, Do015426.1, Do015428.1, Do015432.1, Do015437.1, Do015439.1, Do015452.1, Do015455.1, Do015464.1, Do015465.1, Do015466.1, Do015477.1, Do015480.1, Do015484.1,
Do015485.1, Do015487.1, Do015499.1, Do015506.1, Do015510.1, Do015511.1, Do015513.1, Do015521.1, Do015522.1, Do015527.1, Do015532.1, Do015533.1, Do015535.1, Do015536.1, Do015537.1, Do015538.1, Do015540.1, Do015546.1, Do015548.1, Do015554.1, Do015559.1, Do015560.1, Do015561.1, Do015562.1, Do015565.1,
Do015566.1, Do015567.1, Do015572.1, Do015575.1, Do015579.1, Do015595.1, Do015596.1, Do015608.1, Do015611.1, Do015615.1, Do015616.1, Do015618.1, Do015620.1, Do015625.1, Do015631.1, Do015632.1, Do015633.1, Do015640.1, Do015645.1, Do015652.1, Do015656.1, Do015659.1, Do015660.1, Do015661.1, Do015663.1,
Do015666.1, Do015679.1, Do015680.1, Do015684.1, Do015687.1, Do015695.1, Do015696.1, Do015697.1, Do015700.1, Do015704.1, Do015710.1, Do015719.1, Do015722.1, Do015730.1, Do015732.1, Do015738.1, Do015739.1, Do015741.1, Do015746.1, Do015748.1, Do015749.1, Do015753.1, Do015754.1, Do015762.1, Do015765.1,
Do015769.1, Do015775.1, Do015781.1, Do015786.1, Do015788.1, Do015792.1, Do015793.1, Do015796.1, Do015797.1, Do015800.1, Do015814.1, Do015817.1, Do015820.1, Do015825.1, Do015832.1, Do015839.1, Do015842.1, Do015845.1, Do015846.1, Do015847.1, Do015852.1, Do015856.1, Do015864.1, Do015881.1, Do015883.1,
Do015887.1, Do015890.1, Do015891.1, Do015903.1, Do015908.1, Do015913.1, Do015918.1, Do015936.1, Do015937.1, Do015941.1, Do015945.1, Do015970.1, Do015974.1, Do015979.1, Do015984.1, Do015991.1, Do016002.1, Do016009.1, Do016010.1, Do016012.1, Do016014.1, Do016017.1, Do016023.1, Do016032.1, Do016036.1,
Do016043.1, Do016047.1, Do016055.1, Do016056.1, Do016069.1, Do016072.1, Do016076.1, Do016092.1, Do016093.1, Do016095.1, Do016096.1, Do016100.1, Do016108.1, Do016126.1, Do016128.1, Do016138.1, Do016139.1, Do016142.1, Do016144.1, Do016146.1, Do016147.1, Do016148.1, Do016151.1, Do016152.1, Do016160.1,
Do016164.1, Do016171.1, Do016173.1, Do016174.1, Do016184.1, Do016185.1, Do016186.1, Do016187.1, Do016194.1, Do016206.1, Do016207.1, Do016215.1, Do016226.1, Do016231.1, Do016234.1, Do016239.1, Do016240.1, Do016241.1, Do016243.1, Do016248.1, Do016259.1, Do016262.1, Do016268.1, Do016269.1, Do016271.1,
Do016276.1, Do016281.1, Do016289.1, Do016290.1, Do016302.1, Do016312.1, Do016316.1, Do016328.1, Do016330.1, Do016332.1, Do016343.1, Do016344.1, Do016352.1, Do016360.1, Do016375.1, Do016379.1, Do016383.1, Do016390.1, Do016391.1, Do016396.1, Do016399.1, Do016402.1, Do016404.1, Do016421.1, Do016424.1,
Do016438.1, Do016459.1, Do016461.1, Do016464.1, Do016469.1, Do016480.1, Do016487.1, Do016489.1, Do016496.1, Do016498.1, Do016502.1, Do016504.1, Do016505.1, Do016507.1, Do016509.1, Do016519.1, Do016523.1, Do016524.1, Do016525.1, Do016528.1, Do016533.1, Do016535.1, Do016538.1, Do016542.1, Do016552.1,
Do016555.1, Do016563.1, Do016565.1, Do016581.1, Do016583.1, Do016585.1, Do016587.1, Do016588.1, Do016590.1, Do016592.1, Do016594.1, Do016598.1, Do016604.1, Do016605.1, Do016611.1, Do016615.1, Do016619.1, Do016621.1, Do016624.1, Do016630.1, Do016632.1, Do016633.1, Do016637.1, Do016644.1, Do016648.1,
Do016650.1, Do016651.1, Do016652.1, Do016654.1, Do016659.1, Do016662.1, Do016664.1, Do016668.1, Do016671.1, Do016678.1, Do016684.1, Do016685.1, Do016687.1, Do016699.1, Do016708.1, Do016712.1, Do016714.1, Do016715.1, Do016718.1, Do016728.1, Do016730.1, Do016747.1, Do016751.1, Do016752.1, Do016763.1,
Do016764.1, Do016766.1, Do016767.1, Do016770.1, Do016774.1, Do016781.1, Do016789.1, Do016790.1, Do016797.1, Do016802.1, Do016808.1, Do016814.1, Do016815.1, Do016817.1, Do016825.1, Do016826.1, Do016830.1, Do016837.1, Do016845.1, Do016847.1, Do016849.1, Do016850.1, Do016851.1, Do016856.1, Do016857.1,
Do016862.1, Do016864.1, Do016871.1, Do016879.1, Do016882.1, Do016893.1, Do016904.1, Do016915.1, Do016922.1, Do016923.1, Do016925.1, Do016929.1, Do016930.1, Do016935.1, Do016940.1, Do016941.1, Do016947.1, Do016948.1, Do016951.1, Do016954.1, Do016955.1, Do016956.1, Do016961.1, Do016968.1, Do016982.1,
Do016984.1, Do016997.1, Do016999.1, Do017008.1, Do017011.1, Do017018.1, Do017019.1, Do017021.1, Do017022.1, Do017023.1, Do017031.1, Do017043.1, Do017047.1, Do017048.1, Do017054.1, Do017066.1, Do017069.1, Do017071.1, Do017083.1, Do017085.1, Do017088.1, Do017089.1, Do017093.1, Do017100.1, Do017110.1,
Do017114.1, Do017117.1, Do017123.1, Do017125.1, Do017127.1, Do017131.1, Do017140.1, Do017143.1, Do017146.1, Do017148.1, Do017151.1, Do017154.1, Do017157.1, Do017165.1, Do017166.1, Do017171.1, Do017174.1, Do017180.1, Do017182.1, Do017185.1, Do017189.1, Do017191.1, Do017197.1, Do017200.1, Do017204.1,
Do017235.1, Do017240.1, Do017244.1, Do017256.1, Do017258.1, Do017259.1, Do017261.1, Do017262.1, Do017266.1, Do017269.1, Do017271.1, Do017273.1, Do017279.1, Do017288.1, Do017291.1, Do017298.1, Do017300.1, Do017312.1, Do017322.1, Do017326.1, Do017327.1, Do017331.1, Do017338.1, Do017339.1, Do017340.1,
Do017342.1, Do017348.1, Do017363.1, Do017373.1, Do017374.1, Do017375.1, Do017376.1, Do017378.1, Do017380.1, Do017383.1, Do017389.1, Do017393.1, Do017398.1, Do017400.1, Do017404.1, Do017405.1, Do017417.1, Do017418.1, Do017419.1, Do017421.1, Do017430.1, Do017433.1, Do017439.1, Do017446.1, Do017450.1,
Do017453.1, Do017454.1, Do017455.1, Do017460.1, Do017470.1, Do017471.1, Do017472.1, Do017473.1, Do017484.1, Do017485.1, Do017506.1, Do017511.1, Do017513.1, Do017516.1, Do017522.1, Do017524.1, Do017530.1, Do017532.1, Do017533.1, Do017535.1, Do017555.1, Do017556.1, Do017563.1, Do017565.1, Do017566.1,
Do017572.1, Do017576.1, Do017577.1, Do017580.1, Do017583.1, Do017585.1, Do017586.1, Do017590.1, Do017591.1, Do017602.1, Do017608.1, Do017613.1, Do017618.1, Do017620.1, Do017629.1, Do017634.1, Do017635.1, Do017638.1, Do017640.1, Do017641.1, Do017643.1, Do017644.1, Do017646.1, Do017652.1, Do017655.1,
Do017657.1, Do017665.1, Do017668.1, Do017672.1, Do017683.1, Do017695.1, Do017697.1, Do017699.1, Do017700.1, Do017703.1, Do017705.1, Do017712.1, Do017723.1, Do017728.1, Do017730.1, Do017732.1, Do017736.1, Do017743.1, Do017746.1, Do017755.1, Do017761.1, Do017772.1, Do017775.1, Do017777.1, Do017778.1,
Do017779.1, Do017788.1, Do017789.1, Do017790.1, Do017794.1, Do017803.1, Do017805.1, Do017807.1, Do017810.1, Do017811.1, Do017812.1, Do017819.1, Do017825.1, Do017827.1, Do017828.1, Do017833.1, Do017836.1, Do017840.1, Do017851.1, Do017862.1, Do017863.1, Do017865.1, Do017872.1, Do017873.1, Do017874.1,
Do017878.1, Do017888.1, Do017899.1, Do017900.1, Do017903.1, Do017905.1, Do017910.1, Do017914.1, Do017919.1, Do017923.1, Do017934.1, Do017937.1, Do017938.1, Do017948.1, Do017954.1, Do017968.1, Do017978.1, Do017984.1, Do017986.1, Do017989.1, Do017991.1, Do017995.1, Do017996.1, Do017998.1, Do018001.1,
Do018005.1, Do018007.1, Do018008.1, Do018021.1, Do018023.1, Do018024.1, Do018031.1, Do018035.1, Do018038.1, Do018040.1, Do018042.1, Do018053.1, Do018054.1, Do018055.1, Do018057.1, Do018060.1, Do018061.1, Do018064.1, Do018066.1, Do018068.1, Do018070.1, Do018082.1, Do018088.1, Do018092.1, Do018093.1,
Do018094.1, Do018101.1, Do018104.1, Do018105.1, Do018106.1, Do018113.1, Do018117.1, Do018121.1, Do018125.1, Do018132.1, Do018135.1, Do018145.1, Do018148.1, Do018150.1, Do018157.1, Do018159.1, Do018163.1, Do018177.1, Do018184.1, Do018187.1, Do018190.1, Do018193.1, Do018197.1, Do018209.1, Do018212.1,
Do018214.1, Do018216.1, Do018228.1, Do018233.1, Do018236.1, Do018242.1, Do018243.1, Do018249.1, Do018252.1, Do018260.1, Do018261.1, Do018269.1, Do018279.1, Do018285.1, Do018290.1, Do018298.1, Do018306.1, Do018313.1, Do018332.1, Do018334.1, Do018335.1, Do018336.1, Do018338.1, Do018341.1, Do018345.1,
Do018351.1, Do018360.1, Do018368.1, Do018369.1, Do018371.1, Do018373.1, Do018375.1, Do018376.1, Do018381.1, Do018383.1, Do018386.1, Do018389.1, Do018391.1, Do018393.1, Do018407.1, Do018415.1, Do018429.1, Do018430.1, Do018436.1, Do018438.1, Do018443.1, Do018452.1, Do018456.1, Do018462.1, Do018464.1,
Do018465.1, Do018485.1, Do018487.1, Do018491.1, Do018500.1, Do018503.1, Do018506.1, Do018513.1, Do018517.1, Do018528.1, Do018529.1, Do018533.1, Do018538.1, Do018543.1, Do018553.1, Do018561.1, Do018565.1, Do018571.1, Do018575.1, Do018580.1, Do018582.1, Do018603.1, Do018609.1, Do018610.1, Do018612.1,
Do018618.1, Do018621.1, Do018622.1, Do018625.1, Do018627.1, Do018631.1, Do018637.1, Do018638.1, Do018639.1, Do018643.1, Do018648.1, Do018653.1, Do018654.1, Do018667.1, Do018668.1, Do018672.1, Do018677.1, Do018678.1, Do018679.1, Do018682.1, Do018688.1, Do018690.1, Do018692.1, Do018693.1, Do018694.1,
Do018695.1, Do018704.1, Do018711.1, Do018718.1, Do018721.1, Do018723.1, Do018724.1, Do018725.1, Do018734.1, Do018742.1, Do018748.1, Do018750.1, Do018752.1, Do018755.1, Do018757.1, Do018760.1, Do018763.1, Do018771.1, Do018773.1, Do018785.1, Do018791.1, Do018810.1, Do018812.1, Do018835.1, Do018839.1,
Do018843.1, Do018844.1, Do018848.1, Do018861.1, Do018868.1, Do018874.1, Do018878.1, Do018881.1, Do018882.1, Do018884.1, Do018885.1, Do018904.1, Do018913.1, Do018915.1, Do018919.1, Do018923.1, Do018924.1, Do018934.1, Do018935.1, Do018937.1, Do018938.1, Do018940.1, Do018946.1, Do018950.1, Do018956.1,
Do018959.1, Do018967.1, Do018968.1, Do018971.1, Do018973.1, Do018976.1, Do018986.1, Do018988.1, Do018989.1, Do018994.1, Do019000.1, Do019003.1, Do019007.1, Do019012.1, Do019018.1, Do019020.1, Do019025.1, Do019028.1, Do019033.1, Do019046.1, Do019047.1, Do019048.1, Do019050.1, Do019051.1, Do019053.1,
Do019054.1, Do019057.1, Do019062.1, Do019064.1, Do019070.1, Do019071.1, Do019079.1, Do019092.1, Do019105.1, Do019108.1, Do019111.1, Do019113.1, Do019118.1, Do019131.1, Do019140.1, Do019161.1, Do019174.1, Do019181.1, Do019188.1, Do019195.1, Do019204.1, Do019207.1, Do019208.1, Do019212.1, Do019217.1,
Do019220.1, Do019221.1, Do019222.1, Do019224.1, Do019233.1, Do019239.1, Do019248.1, Do019249.1, Do019255.1, Do019256.1, Do019269.1, Do019270.1, Do019278.1, Do019279.1, Do019280.1, Do019286.1, Do019290.1, Do019292.1, Do019293.1, Do019296.1, Do019297.1, Do019303.1, Do019305.1, Do019311.1, Do019315.1,
Do019316.1, Do019323.1, Do019324.1, Do019328.1, Do019336.1, Do019340.1, Do019343.1, Do019357.1, Do019358.1, Do019361.1, Do019364.1, Do019371.1, Do019379.1, Do019380.1, Do019382.1, Do019384.1, Do019389.1, Do019391.1, Do019394.1, Do019396.1, Do019398.1, Do019400.1, Do019403.1, Do019407.1, Do019409.1,
Do019411.1, Do019412.1, Do019417.1, Do019419.1, Do019420.1, Do019426.1, Do019429.1, Do019433.1, Do019435.1, Do019441.1, Do019442.1, Do019457.1, Do019458.1, Do019461.1, Do019476.1, Do019481.1, Do019483.1, Do019490.1, Do019492.1, Do019493.1, Do019494.1, Do019495.1, Do019497.1, Do019502.1, Do019506.1,
Do019508.1, Do019514.1, Do019517.1, Do019531.1, Do019536.1, Do019541.1, Do019544.1, Do019546.1, Do019548.1, Do019550.1, Do019557.1, Do019561.1, Do019566.1, Do019568.1, Do019570.1, Do019574.1, Do019576.1, Do019581.1, Do019586.1, Do019590.1, Do019595.1, Do019599.1, Do019601.1, Do019607.1, Do019609.1,
Do019610.1, Do019612.1, Do019613.1, Do019614.1, Do019616.1, Do019621.1, Do019626.1, Do019629.1, Do019632.1, Do019636.1, Do019637.1, Do019639.1, Do019641.1, Do019650.1, Do019658.1, Do019664.1, Do019669.1, Do019676.1, Do019677.1, Do019691.1, Do019694.1, Do019698.1, Do019704.1, Do019707.1, Do019708.1,
Do019709.1, Do019711.1, Do019721.1, Do019725.1, Do019739.1, Do019744.1, Do019745.1, Do019749.1, Do019755.1, Do019761.1, Do019764.1, Do019769.1, Do019779.1, Do019785.1, Do019797.1, Do019799.1, Do019800.1, Do019810.1, Do019811.1, Do019814.1, Do019815.1, Do019822.1, Do019826.1, Do019831.1, Do019839.1
